Organism: Persephonella marina EX-H1, genome GCF_000021565.1 (Aquificota); 5 of 7 orthologous groups of one pathway present.

- NrdD, Anaerobic ribonucleoside-triphosphate reductase (COG1328; EC 1.1.98.6): PERMA_RS01470 (WP_012676142.1, 601 aa), PERMA_RS04275 (WP_012676631.1, 847 aa)
- Dcd, dCTP deaminase (COG0717; EC 3.5.4.13): PERMA_RS05235 (WP_012676715.1, 157 aa), PERMA_RS08150 (WP_012676099.1, 180 aa)
- Dut2, Dimeric dUTPase (COG4508; EC 3.6.1.23): PERMA_RS08475 (WP_012675457.1, 226 aa)
- ThyX, Thymidylate synthase, FAD-dependent (COG1351; EC 2.1.1.148): PERMA_RS08175 (WP_012675770.1, 361 aa)
- Tmk, Thymidylate kinase (COG0125; EC 2.7.4.9): PERMA_RS00840 (WP_041530969.1, 207 aa)
Not found in this genome: Dut (COG0756), ThyA (COG0207)

Pathway or system: Thymidylate biosynthesis.
